Protoheme biosynthesis in Pedobacter psychroterrae

Class: Porphyrin-containing compound metabolism. Proteins placed by automatic annotation (unreviewed entries).

Sub-pathway: protoheme from protoporphyrin-IX
Step 1 of 1: protoporphyrin ferrochelatase (EC 4.98.1.1); coproporphyrin ferrochelatase (EC 4.99.1.9). Genes: hemH (EZ437_00095, A0A4R0NNV2)
  heme b + 2 H(+) = protoporphyrin IX + Fe(2+) [RHEA:22584]
  Fe-coproporphyrin III + 2 H(+) = coproporphyrin III + Fe(2+) [RHEA:49572]
